Folate biosynthesis in unclassified Succinatimonas (metagenomic species pangenome msp_2209)
Subsystem of Gut microbiome atlas model msp_2209, a genome-scale metabolic model of unclassified Succinatimonas (metagenomic species pangenome msp_2209). It holds 11 reactions.
The model file names no subsystems; reactions are grouped by the subsystem or pathway that their identifiers have in BiGG, VMH, KEGG or MetaCyc, so a group may be only a fragment of its pathway.

1. GTP 7,8-8,9-dihydrolase, EC 3.5.4.16
   H2O + GTP → Formamidopyrimidine nucleoside triphosphate  (cytosol)

2. Formamidopyrimidine nucleoside triphosphate 7,8-8,9-dihydrolase, EC 3.5.4.16
   H2O + Formamidopyrimidine nucleoside triphosphate ⇌ Formate + H+ + 2,5-Diaminopyrimidine nucleoside triphosphate  (cytosol)

3. GTP 7,8-8,9-dihydrolase, EC 3.5.4.16, 6.-.-.-
   2,5-Diaminopyrimidine nucleoside triphosphate ⇌ 2,5-Diamino-6-(5'-triphosphoryl-3',4'-trihydroxy-2'-oxopentyl)- amino-4-oxopyrimidine  (cytosol)

4. 2-Amino-4-hydroxy-6-(erythro-1,2,3-trihydroxypropyl), EC 3.5.4.16
   2,5-Diamino-6-(5'-triphosphoryl-3',4'-trihydroxy-2'-oxopentyl)- amino-4-oxopyrimidine → H2O + 7,8-Dihydroneopterin 3'-triphosphate  (cytosol)

5. 2-Amino-4-hydroxy-6-(erythro-1,2,3-trihydroxypropyl), EC 3.1.3.1
   3 H2O + 7,8-Dihydroneopterin 3'-triphosphate → 3 Phosphate + 3 H+ + Dihydroneopterin  (cytosol)

6. 2-Amino-4-hydroxy-6-(D-erythro-1,2,3-trihydroxypropyl)-7,8-, EC 4.1.2.25
   Dihydroneopterin ⇌ Glycolaldehyde + 6-hydroxymethyl dihydropterin  (cytosol)

7. 2-Amino-4-hydroxy-6-hydroxymethyl-7,8-dihydropteridine:4-, EC 2.5.1.15
   ABEE + 6-hydroxymethyl dihydropterin → H2O + Dihydropteroate  (cytosol)

8. 7,8-dihydropteroate:L-glutamate ligase (ADP-forming), EC 6.3.2.12, 6.3.2.17
   ATP + L-Glutamate + Dihydropteroate → ADP + Phosphate + H+ + Dihydrofolate  (cytosol)

9. ATP:2-amino-4-hydroxy-6-hydroxymethyl-7,8-dihydropteridine, EC 2.7.6.3
   ATP + 6-hydroxymethyl dihydropterin → AMP + 2-Amino-4-hydroxy-6-hydroxymethyl-7-8-dihydropteridinediphosphate  (cytosol)

10. 2-Amino-4-hydroxy-6-hydroxymethyl-7,8-dihydropteridine-, EC 2.5.1.15
   ABEE + 2-Amino-4-hydroxy-6-hydroxymethyl-7-8-dihydropteridinediphosphate → PPi + Dihydropteroate  (cytosol)

11. Tetrahydrofolate:L-glutamate gamma-ligase (ADP-forming), EC 6.3.2.17
   ATP + L-Glutamate + Tetrahydrofolate → ADP + Phosphate + H+ + THF-L-glutamate  (cytosol)